Cysteine and methionine metabolism - Ursus maritimus (polar bear)
KEGG pathway umr00270
Organism: Ursus maritimus (polar bear) (Eukaryotes > Animals > Mammals > Carnivora)
Projected from a reference pathway through KEGG orthologs, so not all of it need apply to this organism.
Class: Metabolism > Amino acid metabolism

## Methionine salvage pathway (module M00034, complete in this genome)
Step 1: L-Methionine => S-Adenosyl-L-methionine. Orthophosphate + Diphosphate + S-Adenosyl-L-methionine <=> ATP + L-Methionine + H2O (R00177, EC 2.5.1.6). Catalysed by S-adenosylmethionine synthetase: MAT2B (103664511), MAT1A (103667864), MAT2A (103671452).
Step 2: S-Adenosyl-L-methionine => S-Adenosylmethioninamine. S-Adenosyl-L-methionine + H+ <=> S-Adenosylmethioninamine + CO2 (R00178, EC 4.1.1.50). Catalysed by S-adenosylmethionine decarboxylase: AMD1 (103676997).
Step 3: S-Adenosylmethioninamine => 5'-Methylthioadenosine. S-Adenosylmethioninamine + Putrescine <=> 5'-Methylthioadenosine + Spermidine (R01920, EC 2.5.1.16). Catalysed by spermidine synthase: SRM (103666865).
Step 4: 5'-Methylthioadenosine => 5-Methylthio-D-ribose. Reaction R01401. No gene is listed for this step.
Step 5: 5-Methylthio-D-ribose => S-Methyl-5-thio-D-ribose 1-phosphate. Reaction R04143. No gene is listed for this step.
Alternative to steps 4-5: 5'-Methylthioadenosine => S-Methyl-5-thio-D-ribose 1-phosphate. 5'-Methylthioadenosine + Orthophosphate <=> Adenine + S-Methyl-5-thio-D-ribose 1-phosphate (R01402, EC 2.4.2.28). Catalysed by 5'-methylthioadenosine phosphorylase: MTAP (103666988); purine-nucleoside/S-methyl-5'-thioadenosine phosphorylase / adenosine deaminase: LACC1 (103677572).
Step 6: S-Methyl-5-thio-D-ribose 1-phosphate <=> S-Methyl-5-thio-D-ribulose 1-phosphate (R04420, EC 5.3.1.23). Catalysed by methylthioribose-1-phosphate isomerase: MRI1 (103682134).
Step 7: S-Methyl-5-thio-D-ribulose 1-phosphate => 2,3-Diketo-5-methylthiopentyl-1-phosphate. S-Methyl-5-thio-D-ribulose 1-phosphate <=> 2,3-Diketo-5-methylthiopentyl-1-phosphate + H2O (R07392, EC 4.2.1.109). Catalysed by methylthioribulose-1-phosphate dehydratase: APIP (103659423).
Step 8: 2,3-Diketo-5-methylthiopentyl-1-phosphate => 2-Hydroxy-3-keto-5-methylthiopentenyl-1-phosphate. Reaction R07393. No gene is listed for this step.
Step 9: 2-Hydroxy-3-keto-5-methylthiopentenyl-1-phosphate => 1,2-Dihydroxy-5-(methylthio)pent-1-en-3-one. Reaction R07394. No gene is listed for this step.
Alternative to steps 8-9: 2,3-Diketo-5-methylthiopentyl-1-phosphate => 1,2-Dihydroxy-5-(methylthio)pent-1-en-3-one. 2,3-Diketo-5-methylthiopentyl-1-phosphate + H2O <=> 1,2-Dihydroxy-5-(methylthio)pent-1-en-3-one + Orthophosphate (R07395, EC 3.1.3.77). Catalysed by enolase-phosphatase E1: ENOPH1 (103665357).
Step 10: 1,2-Dihydroxy-5-(methylthio)pent-1-en-3-one => 4-Methylthio-2-oxobutanoic acid. 1,2-Dihydroxy-5-(methylthio)pent-1-en-3-one + Oxygen <=> 4-Methylthio-2-oxobutanoic acid + Formate (R07364, EC 1.13.11.54). Catalysed by 1,2-dihydroxy-3-keto-5-methylthiopentene dioxygenase: ADI1 (103661348).
Step 11: 4-Methylthio-2-oxobutanoic acid => L-Methionine. 4-Methylthio-2-oxobutanoic acid + L-Glutamate <=> L-Methionine + 2-Oxoglutarate (R07396, EC 2.6.1.5). Catalysed by tyrosine aminotransferase: TAT (103673588).

## Methionine degradation (module M00035, complete in this genome)
Step 1: L-Methionine => S-Adenosyl-L-methionine. Reaction R00177 (MAT2B, MAT1A, MAT2A), as in step 1 of module M00034.
Step 2: S-Adenosyl-L-methionine => S-Adenosyl-L-homocysteine. S-Adenosyl-L-methionine + DNA cytosine <=> S-Adenosyl-L-homocysteine + 5-Methylcytosine in DNA (R04858, EC 2.1.1.37). Catalysed by DNA (cytosine-5)-methyltransferase 1: DNMT1 (103678733); DNA (cytosine-5)-methyltransferase 3: DNMT3A (103671927).
Step 3: S-Adenosyl-L-homocysteine => L-Homocysteine. S-Adenosyl-L-homocysteine + H2O <=> Adenosine + L-Homocysteine (R00192, EC 3.13.2.1). Catalysed by adenosylhomocysteinase: AHCY (103669822), AHCYL1 (103675010), AHCYL2 (103676699).
Step 4: L-Serine + L-Homocysteine => L-Cystathionine. L-Serine + L-Homocysteine <=> L-Cystathionine + H2O (R01290, EC 4.2.1.22). Catalysed by cystathionine beta-synthase: CBS (103680763).

## Further reactions
L-Cystathionine => L-Homocysteine. L-Cystathionine + H2O <=> L-Homocysteine + Ammonia + Pyruvate (R01286, EC 4.4.1.13). Catalysed by kynurenine---oxoglutarate transaminase / cysteine-S-conjugate beta-lyase / glutamine---phenylpyruvate transaminase: KYAT3 (103662922), KYAT1 (103670433).
L-Homocysteine => L-Methionine. 5-Methyltetrahydrofolate + L-Homocysteine <=> Tetrahydrofolate + L-Methionine (R00946, EC 2.1.1.13). Catalysed by 5-methyltetrahydrofolate--homocysteine methyltransferase: MTR (103662006).
L-Cystathionine <=> L-Cysteine. L-Cystathionine + H2O <=> L-Cysteine + Ammonia + 2-Oxobutanoate (R01001, EC 4.4.1.1). Catalysed by cystathionine gamma-lyase: CTH (103663016).
4-Methylthio-2-oxobutanoic acid => L-Methionine. L-Methionine + H2O + Oxygen <=> 4-Methylthio-2-oxobutanoic acid + Ammonia + Hydrogen peroxide (R00648, EC 1.4.3.2). Catalysed by L-amino-acid oxidase: IL4I1 (103657267), 103670918.
S-Adenosyl-L-methionine => S-Adenosyl-L-homocysteine. S-Adenosyl-L-methionine + Glycine <=> S-Adenosyl-L-homocysteine + Sarcosine (R00367, EC 2.1.1.20). Catalysed by glycine N-methyltransferase: GNMT (103664079).
S-Adenosylmethioninamine => 5'-Methylthioadenosine. S-Adenosylmethioninamine + Spermidine <=> 5'-Methylthioadenosine + Spermine (R02869, EC 2.5.1.22). Catalysed by spermine synthase: SMS (103668176).
1,2-Dihydroxy-5-(methylthio)pent-1-en-3-one => 3-(Methylthio)propanoate. 1,2-Dihydroxy-5-(methylthio)pent-1-en-3-one + Oxygen <=> 3-(Methylthio)propanoate + Formate + CO (R07363, EC 1.13.11.53). Catalysed by 1,2-dihydroxy-3-keto-5-methylthiopentene dioxygenase: ADI1.
L-Homocysteine => L-Methionine. Betaine + L-Homocysteine <=> N,N-Dimethylglycine + L-Methionine (R02821, EC 2.1.1.5). Catalysed by betaine-homocysteine S-methyltransferase: BHMT (103681460).
L-Homocysteine => L-Methionine. S-Methyl-L-methionine + L-Homocysteine <=> 2 L-Methionine (R11063, EC 2.1.1.10). Catalysed by homocysteine S-methyltransferase: BHMT2 (103681494).
2-Oxobutanoate <=> (S)-2-Aminobutanoate. (S)-2-Aminobutanoate + 2-Oxoglutarate <=> 2-Oxobutanoate + L-Glutamate (R10991, EC 2.6.1.42). Catalysed by branched-chain amino acid aminotransferase: BCAT2 (103657103), BCAT1 (103665239).
(S)-2-Aminobutanoate => gamma-L-Glutamyl-L-2-aminobutyrate. ATP + L-Glutamate + (S)-2-Aminobutanoate <=> ADP + Orthophosphate + gamma-L-Glutamyl-L-2-aminobutyrate (R10993, EC 6.3.2.2). Catalysed by glutamate---cysteine ligase catalytic subunit: GCLC (103664124); glutamate---cysteine ligase regulatory subunit: GCLM (103669404).
gamma-L-Glutamyl-L-2-aminobutyrate => Ophthalmate. ATP + gamma-L-Glutamyl-L-2-aminobutyrate + Glycine <=> ADP + Orthophosphate + Ophthalmate (R10994, EC 6.3.2.3). Catalysed by glutathione synthase: GSS (103669812).
2-Oxobutanoate <=> (S)-2-Aminobutanoate. L-Alanine + 2-Oxobutanoate <=> Pyruvate + (S)-2-Aminobutanoate (R10992, EC 2.6.1.44). Catalysed by alanine-glyoxylate transaminase / (R)-3-amino-2-methylpropionate-pyruvate transaminase: AGXT2 (103664720).
L-Cysteine <=> Pyruvate. L-Cysteine + H2O <=> Hydrogen sulfide + Pyruvate + Ammonia (R00782, EC 4.4.1.1, 4.4.1.13). Catalysed by kynurenine---oxoglutarate transaminase / cysteine-S-conjugate beta-lyase / glutamine---phenylpyruvate transaminase: KYAT3, KYAT1; cystathionine gamma-lyase: CTH.
L-Cysteine => 3-Sulfino-L-alanine. L-Cysteine + Oxygen <=> 3-Sulfino-L-alanine (R00893, EC 1.13.11.20). Catalysed by cysteine dioxygenase: CDO1 (103679999).
3-Sulfino-L-alanine => 3-Sulfinylpyruvate. 3-Sulfino-L-alanine + 2-Oxoglutarate <=> 3-Sulfinylpyruvate + L-Glutamate (R02619, EC 2.6.1.1). Catalysed by aspartate aminotransferase, cytoplasmic: GOT1L1 (103659119), GOT1 (103675855); aspartate aminotransferase, mitochondrial: GOT2 (103673742).
L-Cysteine <=> Mercaptopyruvate. L-Cysteine + 2-Oxoglutarate <=> Mercaptopyruvate + L-Glutamate (R00895, EC 2.6.1.3). Catalysed by cysteine transaminase: CISD1 (103667728).
Mercaptopyruvate => 3-Mercaptolactate. 3-Mercaptolactate + NAD+ <=> Mercaptopyruvate + NADH + H+ (R03104, EC 1.1.1.27). Catalysed by L-lactate dehydrogenase: 103659406, LDHC (103659409), LDHA (103659410), 103660860, 103661401, LDHB (103665229), 103667684, 103676165.
Mercaptopyruvate => Pyruvate. Mercaptopyruvate + Thioredoxin <=> Hydrogen sulfide + Pyruvate + Thioredoxin disulfide (R03105, EC 2.8.1.2). Catalysed by thiosulfate/3-mercaptopyruvate sulfurtransferase: TST (103676413), MPST (121104424).
L-Cysteine <=> Mercaptopyruvate. L-Cysteine + 2-Oxoglutarate <=> Mercaptopyruvate + Glutamate (R00896, EC 2.6.1.1). Catalysed by aspartate aminotransferase, cytoplasmic: GOT1L1, GOT1; aspartate aminotransferase, mitochondrial: GOT2.
L-Cysteate <=> 3-Sulfopyruvate. L-Cysteate + 2-Oxoglutarate <=> 3-Sulfopyruvate + L-Glutamate (R02433, EC 2.6.1.1). Catalysed by aspartate aminotransferase, cytoplasmic: GOT1L1, GOT1; aspartate aminotransferase, mitochondrial: GOT2.
L-Cystine => Thiocysteine. L-Cystine + H2O <=> Pyruvate + Ammonia + Thiocysteine (R02408, EC 4.4.1.1, 4.4.1.13). Catalysed by kynurenine---oxoglutarate transaminase / cysteine-S-conjugate beta-lyase / glutamine---phenylpyruvate transaminase: KYAT3, KYAT1; cystathionine gamma-lyase: CTH.
L-Serine => Dehydroalanine. L-Serine <=> Dehydroalanine + H2O (R00590, EC 4.3.1.17). Catalysed by L-serine/L-threonine ammonia-lyase: SDS (103661204), SDSL (103661205).
O-Phospho-L-serine <=> 3-Phosphonooxypyruvate. O-Phospho-L-serine + 2-Oxoglutarate <=> 3-Phosphonooxypyruvate + L-Glutamate (R04173, EC 2.6.1.52). Catalysed by phosphoserine aminotransferase: PSAT1 (103663283).
3-Phosphonooxypyruvate <=> 3-Phospho-D-glycerate. 3-Phospho-D-glycerate + NAD+ <=> 3-Phosphonooxypyruvate + NADH + H+ (R01513, EC 1.1.1.95). Catalysed by D-3-phosphoglycerate dehydrogenase / 2-oxoglutarate reductase: PHGDH (103677122).
(2R)-3-Sulfolactate <=> 3-Sulfopyruvate. (2R)-3-Sulfolactate + NAD+ <=> 3-Sulfopyruvate + NADH + H+ (R07136, EC 1.1.1.37). Catalysed by malate dehydrogenase: MDH1 (103671312); malate dehydrogenase: MDH2 (103670144).

## Modules complete in this genome
Methionine degradation (M00035)
Methionine salvage pathway (M00034)
Cysteine biosynthesis, homocysteine + serine => cysteine (M00338)
